Basal transcription factors - Candidatus Micrarchaeum sp. A_DKE
KEGG pathway miy03022
Organism: Candidatus Micrarchaeum sp. A_DKE (Prokaryotes > Archaea > Microcaldota > Micrarchaeum)
The steps and any description are KEGG's general ones. This genome's genes are matched to them by orthology.
Only part of this genome's gene assignments is listed here.
Class: Genetic Information Processing > Transcription

Genes:
  tbp (Micr_00845): transcription initiation factor TFIID TATA-box-binding protein [K03120]
  tfb_3 (Micr_00655): transcription initiation factor TFIIB [K03124]
  tfe (Micr_00071): transcription initiation factor TFIIE subunit alpha [K03136]
  Micr_00913: ATP-dependent DNA helicase [K10844; EC 5.6.2.3]
  Micr_00922: ATP-dependent DNA helicase [K10844; EC 5.6.2.3]
